Amino acid metabolism > degradation > lysine
Actinidia chinensis, MapMan bin assignment (PLAZA 5.0)

Identifier: 4.2.4
Parent bin: Amino acid metabolism > degradation
Child terms with annotated genes: Amino acid metabolism > degradation > lysine > bifunctional lysine ketoglutarate reductase and saccharopine dehydrogenase (2); Amino acid metabolism > degradation > lysine > piperideine-6-carboxylate dehydrogenase (1); Amino acid metabolism > degradation > lysine > D-2-hydroxyglutarate synthase (1)

Amino acid metabolism > degradation > lysine > bifunctional lysine ketoglutarate reductase and saccharopine dehydrogenase (2):
- Actinidia33515
- Actinidia39606

Amino acid metabolism > degradation > lysine > piperideine-6-carboxylate dehydrogenase (1):
- Actinidia24721

Amino acid metabolism > degradation > lysine > D-2-hydroxyglutarate synthase (1):
- Actinidia31179
